Synthesis and degradation of ketone bodies in Streptomyces hygroscopicus subsp. jinggangensis (strain 5008)
Subsystem of Path2Models BMID000000142356, a genome-scale metabolic model of Streptomyces hygroscopicus subsp. jinggangensis (strain 5008). It holds 3 reactions and 7 genes.
The model assigns no subsystems; reactions are grouped by the KEGG pathway of their KEGG reaction, so a group may be only a fragment of its pathway. Arrows are two-way because the pipeline did not curate directions.

1. Acetyl-CoA:acetyl-CoA C-acetyltransferase, EC 2.3.1.16, 2.3.1.9
   CoA + acetoacetyl-CoA(4-) <=> 2 acetyl-CoA(4-)  (intracellular)
   Genes: SHJG_3498 or SHJG_3829 or SHJG_4552 or SHJG_6479 or SHJG_7625

2. (S)-3-hydroxy-3-methylglutaryl-CoA acetoacetate-lyase (acetyl-CoA-forming), EC 4.1.3.4
   acetoacetate + acetyl-CoA(4-) <=> (3S)-3-hydroxy-3-methylglutaryl-CoA(5-)  (intracellular)
   Genes: SHJG_4279

3. (R)-3-Hydroxybutanoate:NAD+ oxidoreductase, EC 1.1.1.30
   (R)-3-hydroxybutanoate + NAD(+) <=> H(+) + NADH(2-) + acetoacetate  (intracellular)
   Genes: SHJG_2474

Genes: SHJG_3498, SHJG_3829, SHJG_4552, SHJG_6479, SHJG_7625, SHJG_4279, SHJG_2474